Organism: Streptococcus suis BM407. Proteins placed by automatic annotation (unreviewed entries).

Sub-pathway: protein N(6)-(lipoyl)lysine from lipoate
Step 1 of 2: lipoate--protein ligase (EC 6.3.1.20). Genes: SSUBM407_1705 (A0A0H3N642)
  L-lysyl-[lipoyl-carrier protein] + (R)-lipoate + ATP = N(6)-[(R)-lipoyl]-L-lysyl-[lipoyl-carrier protein] + AMP + diphosphate + H(+) [RHEA:49288]

Pathway: protein lipoylation via exogenous pathway (protein modification) in Streptococcus suis BM407.
